# Cornified envelope formation - Streptomyces alboflavus
KEGG pathway salf04382
Organism: Streptomyces alboflavus (Prokaryotes > Bacteria > Actinomycetota > Streptomyces)
The steps and any description are KEGG's general ones. This genome's genes are matched to them by orthology.
Class: Organismal Systems > Development and regeneration

[Genes]
  SMD44_06010: 2-amino-3-ketobutyrate CoA ligase [K00654; EC 2.3.1.50]
  SMD44_06162: glycosyl hydrolase [K01201; EC 3.2.1.45]
  SMD44_00485: hypothetical protein [K01481; EC 3.5.3.15]
  hutH (SMD44_03426): histidine ammonia-lyase [K01745; EC 4.3.1.3]
  hutH (SMD44_05533): histidine ammonia-lyase [K01745; EC 4.3.1.3]
  hutH (SMD44_08272): histidine ammonia-lyase [K01745; EC 4.3.1.3]
